A KEGG organism pathway
Organism: Danio aesculapii (panther danio) (Eukaryotes > Animals > Fishes > Cypriniformes)
Projected from a reference pathway through KEGG orthologs, so not all of it need apply to this organism.
Only part of this genome's gene assignments is listed here.

## Interactions and regulation (reference wiring, genes placed by orthology)
- Key: -> activation, -| inhibition, => induced expression, =| repressed expression, --- binding, -+- dissociation, ..> indirect effect, -/- lost interaction, ... state change.
- nrcama/130220471 [NRCAM] --- nrcama/130220471 [NRCAM]
- nrcama/130220471 [NRCAM] -> plxna2 group (plxna2, plxna1a, plxna4, plxna1b, plxna3); ank3b/ank3a; ezra/ezrb; kcnq2b
- ank3b/ank3a --- sptbn1 group (sptbn1, sptbn5, sptan1, 130245295 [SPTBN1_4_5])
- ezra/ezrb --- actb2/actb1
- ptk2ab/ptk2aa -> fyna/fynb/src
- fyna/fynb/src -> rhoac group (rhoac, rhoca, rhocb, rhoab, rhoaa, zgc:153713)
- f11r.2/f11r.1 --- f11r.2/f11r.1
- f11r.2/f11r.1 -> afdna; rapgef2a/rapgef2b/130215122 [RAPGEF6]; the complex of pard3aa/pard3ab + pard6b group (pard6b, pard6ga, pard6a, pard6gb) + prkci; tjp2a/130233791 [TJP2]
- rapgef2a/rapgef2b/130215122 [RAPGEF6] -> rap1b
- afdna -> rap1b
- nfascb/nfasca --- nrcama/130220471 [NRCAM]
- cntn1b --- nrcama/130220471 [NRCAM]
- gldn --- nrcama/130220471 [NRCAM]
- ntn2/ntn1b/ntn1a --- unc5da group (unc5da, unc5db, unc5cb, unc5b, unc5a)
- unc5da group -> ptpn11b/ptpn11a
- src -> unc5da group (phosphorylation)
- ptk2ab/ptk2aa -> unc5da group (phosphorylation)
- plcg1/plcg2 -> D-myo-Inositol 1,4,5-trisphosphate
- itga5/itgb3a/itgb3b --- f11r.2/f11r.1
- itgb2 --- f11r.2/f11r.1
- jam2a group (jam2a, jam2b, jam3b, jam3a) --- jam2a/jam2b
- jam2a/jam2b -> the complex of pard3aa/pard3ab + pard6b group + prkci; tjp2a/130233791 [TJP2]
- itga4/itgb1a/130246923 [ITGB1] --- jam2a/jam2b
- jam2a group --- jam3b/jam3a
- jam3b/jam3a -> the complex of pard3aa/pard3ab + pard6b group + prkci; tjp2a/130233791 [TJP2]
- itgb2 --- jam3b/jam3a
- l1cama --- l1cama
- l1cama -> kdr; fgfr1a/fgfr1b; plxna2 group; ank3b/ank3a; ezra/ezrb
- cntn1b --- l1cama
- gldn --- nfascb/nfasca
- nfascb/nfasca -> ank3b/ank3a; ezra/ezrb; scn8aa/scn8ab
- slit1b/slit1a/slit2 --- robo1
- robo1 -> abl1
- robo1 -| akt3b group (akt3b, akt2l, akt3a, akt1, akt2)
- abl1 -| ctnnb1/ctnnb2 (phosphorylation)
- akt3b group -| gsk3bb/gsk3ba (phosphorylation)
- gsk3bb/gsk3ba -| ctnnb1/ctnnb2 (phosphorylation)
- itga5/itgb3a/itgb3b --- jam3b/jam3a
- igsf5a --- igsf5a
- igsf5a -> magi1b
- magi1b -> rap1b
- nrcama/130220471 [NRCAM] --- nfascb/nfasca
- the complex of cntnap1 + cntn1b --- nfascb/nfasca
- the complex of wasla/waslb + pak6b group (pak6b, pak2b, pak2a, 130244131 [PAK6]) -> actb2/actb1
- esama --- esama
- esama -> magi1b
- clmpa/clmpb --- clmpa/clmpb
- 130215122 [RAPGEF6] -> rap1b
- cntn1b --- cntn1b
- cntn1b -> fyna/fynb
- nfascb/nfasca --- cntn1b
- l1cama --- cntn1b
- nrcama/130220471 [NRCAM] --- cntn1b
- ptprz1a --- cntn1b
- cntnap1 -> cntn1b
- slit2 --- robo1
- robo1 -> unc5da group; cdc42l2/cdc42/cdc42l; pxnb; git1
- unc5da group -| kdr
- git1 -| arf6b/arf6a
- pxnb -| arf6b/arf6a
- cdc42l2/cdc42/cdc42l -> baiap2a/baiap2b/zgc:158689
- baiap2a/baiap2b/zgc:158689 -> actb2/actb1 (indirect effect)
- ptprfa/ptprfb --- ptprfa/ptprfb
- ptprfa/ptprfb -> the complex of caskin1 group (caskin1, caskin2a, 130221773 [CASKIN], si:dkeyp-9d4.3) + caskb/caska; triob/trioa
- triob/trioa -> rhoac group
- lrrc4bb/lrrc4ba --- ptprfa/ptprfb
- lrrc4ca/lrrc4cb --- ptprfa/ptprfb
- nphs2 -> trpc6a/trpc6b; actb2/actb1
- magi1b -> actb2/actb1
- wasla/waslb -> arpc5b group (arpc5b, arpc5lb, arpc5la, arpc5a, arpc4, arpc4l, arpc3, arpc1b, arpc1a, actr3b, actr3, arpc2, zgc:86896) (indirect effect)
- arpc5b group -> actb2/actb1
- ctnnb1/ctnnb2 --- cdh1/cdh31
- mpz --- mpz
- mpz -> pmp22a/130238327 [PMP22]
- rhoac group -> ptk2ab/ptk2aa; pxnb; mylk2 group (mylk2, mylk3, mylka, mylk4a, mylk4b) (indirect effect)
- rhoac group -> msna group (msna, msnb, ezra, ezrb); actn1/actn4
- actn1/actn4 --- actb2/actb1
- msna group --- actb2/actb1
- prkcab group (prkcab, prkcaa, prkcbb, prkcba, 130243117 [PRKCG]) -> mapk12b group (mapk12b, mapk11, mapk14a, mapk13, mapk14b, mapk12a, zgc:171775); mapk10 group (mapk10, mapk9, mapk8b, mapk8a); mapk3/mapk1 (indirect effect)
- GD1b/D-Galactosyl-N-acetyl-D-galactosaminyl-(N-acetylneuraminyl)-D-galactosyl-D-glucosylceramide/N-Acetylneuraminyl-D-galactosyl-N-acetyl-D-galactosaminyl-(N-acetylneuraminyl)-D-galactosyl-D-glucosylceramide --- mag
- mag -> tubb6 group (tubb6, tubb4bl, tubb4ba, tubb1, tubb2b, tubb2, tubb4bb, tubb5, zgc:65894); dynll2b/dynll2a
- sh2d1aa/sh2d1ab -> fyna/fynb
- fyna/fynb -> prkcq (phosphorylation)
- dok2 -> rasa1a/rasa1b (indirect effect)
- nectin3b/nectin3a/nectin4a --- nectin3b/nectin3a
- nectin3b/nectin3a -> afdna
- afdna -> ssx2ipa/si:ch211-286b5.4; actn1/actn4; 130239623 [SORBS1]; vclb/vcla; cdc42l2/cdc42/cdc42l
- ssx2ipa/si:ch211-286b5.4 -> actb2/actb1
- actn1/actn4 -> actb2/actb1
- 130239623 [SORBS1] -> actb2/actb1
- vclb/vcla -> actb2/actb1
- nectin4a --- nectin4a
- nectin4a -> afdna
- cadm4/cadm3 --- cadm3
- cadm3 -> caskb/caska; pals2a/pals2b
- pals2a/pals2b -> actb2/actb1 (indirect effect)
- caskb/caska -> actb2/actb1 (indirect effect)
- fyna/fynb -> plcg1/plcg2 (phosphorylation)
- plcg1/plcg2 -> Calcium cation (indirect effect)
- plcg1/plcg2 -> mapk3/mapk1 (indirect effect)
- grb2b/grb2a -> pik3r1 group (pik3r1, pik3r3b, pik3r2, pik3cd, pik3ca, pik3cb, zgc:158659) (indirect effect)
- pik3r1 group -> akt3b group (indirect effect)
- akt3b group -| foxo1b/foxo1a (phosphorylation)
- si:dkey-1h24.6 -> pik3r1 group; grb2b/grb2a
- pik3r1 group -> pdpk1b/pdpk1a (indirect effect)
- pdpk1b/pdpk1a -> akt3b group (indirect effect)

## Genes
- mylk2 (130217678): myosin-light-chain kinase [K00907; EC 2.7.11.18]
- mylk3 (130232199): myosin-light-chain kinase [K00907; EC 2.7.11.18]
- mylka (130234476): myosin-light-chain kinase [K00907; EC 2.7.11.18]
- mylk4a (130239266): myosin-light-chain kinase [K00907; EC 2.7.11.18]
- mylk4b (130248091): myosin-light-chain kinase [K00907; EC 2.7.11.18]
- zgc:158659 (130216873): phosphatidylinositol-4,5-bisphosphate 3-kinase catalytic subunit alpha/beta/delta [K00922; EC 2.7.1.153]
- pik3cd (130217267): phosphatidylinositol-4,5-bisphosphate 3-kinase catalytic subunit alpha/beta/delta [K00922; EC 2.7.1.153]
- pik3ca (130237220): phosphatidylinositol-4,5-bisphosphate 3-kinase catalytic subunit alpha/beta/delta [K00922; EC 2.7.1.153]
- pik3cb (130241470): phosphatidylinositol-4,5-bisphosphate 3-kinase catalytic subunit alpha/beta/delta [K00922; EC 2.7.1.153]
- plcg1 (130217199): phosphatidylinositol phospholipase C, gamma-1 [K01116; EC 3.1.4.11]
- ctnnb1 (130243164): catenin beta 1 [K02105]
- ctnnb2 (130246295): catenin beta 1 [K02105]
- pik3r1 (130229562): phosphoinositide-3-kinase regulatory subunit alpha/beta/delta [K02649]
- pik3r3b (130230822): phosphoinositide-3-kinase regulatory subunit alpha/beta/delta [K02649]
- pik3r2 (130243551): phosphoinositide-3-kinase regulatory subunit alpha/beta/delta [K02649]
- prkcab (130221689): classical protein kinase C alpha type [K02677; EC 2.7.11.13]
- prkcaa (130230626): classical protein kinase C alpha type [K02677; EC 2.7.11.13]
- gsk3bb (130225978): glycogen synthase kinase 3 beta [K03083; EC 2.7.11.26]
- gsk3ba (130234550): glycogen synthase kinase 3 beta [K03083; EC 2.7.11.26]
- fga (130232339): fibrinogen alpha chain [K03903]
- fgb (130232346): fibrinogen beta chain [K03904]
- fgg (130230442): fibrinogen gamma chain [K03905]
- pard3aa (130218197): partitioning defective protein 3 [K04237]
- pard3ab (130246891): partitioning defective protein 3 [K04237]
- rasa1a (130229539): Ras GTPase-activating protein 1 [K04352]
- rasa1b (130236178): Ras GTPase-activating protein 1 [K04352]
- fgfr1a (130233125): fibroblast growth factor receptor 1 [K04362; EC 2.7.10.1]
- fgfr1b (130236024): fibroblast growth factor receptor 1 [K04362; EC 2.7.10.1]
- grb2b (130221130): growth factor receptor-bound protein 2 [K04364]
- grb2a (130230694): growth factor receptor-bound protein 2 [K04364]
- map2k1 (130245215): mitogen-activated protein kinase kinase 1 [K04368; EC 2.7.12.2]
- map2k2b (130214693): mitogen-activated protein kinase kinase 2 [K04369; EC 2.7.12.2]
- map2k2a (130215837): mitogen-activated protein kinase kinase 2 [K04369; EC 2.7.12.2]
- mapk3 (130221152): mitogen-activated protein kinase 1/3 [K04371; EC 2.7.11.24]
- mapk1 (130228909): mitogen-activated protein kinase 1/3 [K04371; EC 2.7.11.24]
- cdc42l2 (130216880): cell division control protein 42 [K04393]
- cdc42 (130237022): cell division control protein 42 [K04393]
- cdc42l (130242946): cell division control protein 42 [K04393]
- pak2b (130215814): p21-activated kinase 2 [K04410; EC 2.7.11.1]
- pak2a (130245472): p21-activated kinase 2 [K04410; EC 2.7.11.1]
- mapk10 (130214228): mitogen-activated protein kinase 8/9/10 (c-Jun N-terminal kinase) [K04440; EC 2.7.11.24]
- mapk9 (130214625): mitogen-activated protein kinase 8/9/10 (c-Jun N-terminal kinase) [K04440; EC 2.7.11.24]
- mapk8b (130239063): mitogen-activated protein kinase 8/9/10 (c-Jun N-terminal kinase) [K04440; EC 2.7.11.24]
- mapk8a (130239421): mitogen-activated protein kinase 8/9/10 (c-Jun N-terminal kinase) [K04440; EC 2.7.11.24]
- zgc:171775 (130216905): p38 MAP kinase [K04441; EC 2.7.11.24]
- mapk12b (130223311): p38 MAP kinase [K04441; EC 2.7.11.24]
- mapk11 (130223312): p38 MAP kinase [K04441; EC 2.7.11.24]
- mapk14a (130233543): p38 MAP kinase [K04441; EC 2.7.11.24]
- mapk13 (130233807): p38 MAP kinase [K04441; EC 2.7.11.24]
- mapk14b (130236957): p38 MAP kinase [K04441; EC 2.7.11.24]
- mapk12a (130245411): p38 MAP kinase [K04441; EC 2.7.11.24]
- akt3b (130224068): RAC serine/threonine-protein kinase [K04456; EC 2.7.11.1]
- akt2l (130236043): RAC serine/threonine-protein kinase [K04456; EC 2.7.11.1]
- akt3a (130239945): RAC serine/threonine-protein kinase [K04456; EC 2.7.11.1]
- akt1 (130244258): RAC serine/threonine-protein kinase [K04456; EC 2.7.11.1]
- akt2 (130245274): RAC serine/threonine-protein kinase [K04456; EC 2.7.11.1]
- zgc:153713 (130215970): Ras homolog gene family, member A [K04513]
- rhoac (130216979): Ras homolog gene family, member A [K04513]
- rhoca (130231069): Ras homolog gene family, member A [K04513]
- rhocb (130233458): Ras homolog gene family, member A [K04513]
- rhoab (130233490): Ras homolog gene family, member A [K04513]
- rhoaa (130233749): Ras homolog gene family, member A [K04513]
- 130242195: interleukin 1 receptor accessory protein [K04723]
- scn8aa (130217419): voltage-gated sodium channel type VIII alpha [K04840]
- scn8ab (130230897): voltage-gated sodium channel type VIII alpha [K04840]
- kcna1a (130219067): potassium voltage-gated channel Shaker-related subfamily A member 1 [K04874]
- kcna1b (130222652): potassium voltage-gated channel Shaker-related subfamily A member 1 [K04874]
- kcna2b (130217735): potassium voltage-gated channel Shaker-related subfamily A member 2 [K04875]
- 130231080: potassium voltage-gated channel Shaker-related subfamily A member 2 [K04875]
- kcnq2b (130231187): potassium voltage-gated channel KQT-like subfamily member 2 [K04927]
- trpc6a (130214821): transient receptor potential cation channel subfamily C member 6 [K04969]
- trpc6b (130245628): transient receptor potential cation channel subfamily C member 6 [K04969]
- kdr (130247629): kinase insert domain protein receptor [K05098; EC 2.7.10.1]
- ntrk3a (130219043): neurotrophic tyrosine kinase, receptor type 3 [K05101; EC 2.7.10.1]
- ntrk3b (130231685): neurotrophic tyrosine kinase, receptor type 3 [K05101; EC 2.7.10.1]
- baiap2a (130221588): BAI1-associated protein 2 [K05627]
- baiap2b (130238613): BAI1-associated protein 2 [K05627]
- zgc:158689 (130242760): BAI1-associated protein 2 [K05627]
- magi1b (130236933): atrophin-1 interacting protein 3 (BAI1-associated protein 1) [K05631]
- cdh1 (130232311): cadherin 1, type 1, E-cadherin [K05689]
- cdh31 (130232334): cadherin 1, type 1, E-cadherin [K05689]
- actb2 (130221468): actin beta/gamma 1 [K05692]
- actb1 (130232708): actin beta/gamma 1 [K05692]
- ptprfa (130230382): receptor-type tyrosine-protein phosphatase F [K05695; EC 3.1.3.48]
- ptprfb (130241455): receptor-type tyrosine-protein phosphatase F [K05695; EC 3.1.3.48]
- actn1 (130239727): actinin alpha 1/4 [K05699]
- actn4 (130241374): actinin alpha 1/4 [K05699]
- vclb (130238067): vinculin [K05700]
- vcla (130239368): vinculin [K05700]
- afdna (130247675): afadin [K05702]
- fyna (130244419): tyrosine-protein kinase Fyn [K05703; EC 2.7.10.2]
- fynb (130247511): tyrosine-protein kinase Fyn [K05703; EC 2.7.10.2]
- src (130217125): tyrosine-protein kinase Src [K05704; EC 2.7.10.2]
- itgb1a (130218130): integrin beta 1 [K05719]
- 130246923: integrin beta 1 [K05719]
- ptk2ab (130243612): focal adhesion kinase 1 [K05725; EC 2.7.10.2]
- ptk2aa (130246568): focal adhesion kinase 1 [K05725; EC 2.7.10.2]
- csk (130219563): C-terminal Src kinase [K05728; EC 2.7.10.4]
- 130246162: C-terminal Src kinase [K05728; EC 2.7.10.4]
- 130244131: p21-activated kinase 6 [K05735; EC 2.7.11.1]
- pak6b (130247619): p21-activated kinase 6 [K05735; EC 2.7.11.1]
- git1 (130242188): G protein-coupled receptor kinase interactor 1 [K05737]
- arpc5b (130213540): actin related protein 2/3 complex, subunit 5 [K05754]
- arpc5lb (130229275): actin related protein 2/3 complex, subunit 5 [K05754]
- arpc5la (130233374): actin related protein 2/3 complex, subunit 5 [K05754]
- arpc5a (130242523): actin related protein 2/3 complex, subunit 5 [K05754]
- arpc4 (130230943): actin related protein 2/3 complex, subunit 4 [K05755]
- arpc4l (130237818): actin related protein 2/3 complex, subunit 4 [K05755]
- arpc3 (130214438): actin related protein 2/3 complex, subunit 3 [K05756]
- zgc:86896 (130221396): actin related protein 2/3 complex, subunit 1A/1B [K05757]
- arpc1b (130221463): actin related protein 2/3 complex, subunit 1A/1B [K05757]
- arpc1a (130221464): actin related protein 2/3 complex, subunit 1A/1B [K05757]
- arpc2 (130235347): actin related protein 2/3 complex, subunit 2 [K05758]
- pxnb (130233892): paxillin [K05760]
- msna (130229029): moesin [K05763]
- msnb (130240694): moesin [K05763]
- lyn (130244206): tyrosine-protein kinase Lyn [K05854; EC 2.7.10.2]
- plcg2 (130245450): phosphatidylinositol phospholipase C, gamma-2 [K05859; EC 3.1.4.11]
- prkci (130245746): atypical protein kinase C iota type [K06069; EC 2.7.11.13]
- si:ch211-286b5.4 (130231153): synovial sarcoma, X breakpoint 2 interacting protein [K06085]
- ssx2ipa (130239453): synovial sarcoma, X breakpoint 2 interacting protein [K06085]
- 130239623: sorbin and SH3 domain containing protein 1 [K06086]
- f11r.2 (130229215): junctional adhesion molecule 1 [K06089]
- f11r.1 (130229216): junctional adhesion molecule 1 [K06089]
- pard6b (130217248): partitioning defective protein 6 [K06093]
- pard6ga (130243521): partitioning defective protein 6 [K06093]
- pard6a (130245784): partitioning defective protein 6 [K06093]
- pard6gb (130246912): partitioning defective protein 6 [K06093]
- si:dkey-92j12.5 (130221106): multiple PDZ domain protein [K06095]
- 130232524: multiple PDZ domain protein [K06095]
- 130233791: tight junction protein 2 [K06098]
- tjp2a (130236023): tight junction protein 2 [K06098]
- caskb (130231228): calcium/calmodulin-dependent serine protein kinase [K06103; EC 2.7.11.1]
- caska (130235132): calcium/calmodulin-dependent serine protein kinase [K06103; EC 2.7.11.1]
- sptan1 (130214214): spectrin alpha, non-erythrocytic (fodrin) [K06114]
- sptbn1 (130236929): spectrin beta, non-erythrocytic 1/4/5 [K06115]
- sptbn5 (130244247): spectrin beta, non-erythrocytic 1/4/5 [K06115]
- 130245295: spectrin beta, non-erythrocytic 1/4/5 [K06115]
- pdpk1b (130218362): 3-phosphoinositide dependent protein kinase-1 [K06276; EC 2.7.11.1]
- pdpk1a (130221668): 3-phosphoinositide dependent protein kinase-1 [K06276; EC 2.7.11.1]
- itgb2 (130235314): integrin beta 2 [K06464]
- si:dkey-1h24.6 (130243991): CD28 antigen [K06470]
- itga4 (130235298): integrin alpha 4 [K06483]
- itga5 (130217202): integrin alpha 5 [K06484]
- ncam1a (130214467): neural cell adhesion molecule [K06491]
- ncam2a (130233634): neural cell adhesion molecule [K06491]
- ncam2b (130235171): neural cell adhesion molecule [K06491]
- itgb3a (130221011): integrin beta 3 [K06493]
- itgb3b (130238285): integrin beta 3 [K06493]
- l1cama (130216781): L1 cell adhesion molecule [K06550]
- nectin3b (130214799): poliovirus receptor-related protein 3 [K06592]
- nectin3a (130241860): poliovirus receptor-related protein 3 [K06592]
- nectin4a (130231743): poliovirus receptor-related 4 [K06593]
- abl1 (130229874): abelson tyrosine-protein kinase 1 [K06619; EC 2.7.10.2]
- jam2a (130233725): junctional adhesion molecule 2 [K06735]
- jam2b (130235388): junctional adhesion molecule 2 [K06735]
- robo1 (130241895): roundabout, axon guidance receptor 1 [K06753]
- 130220471: neuronal cell adhesion molecule [K06756]
- nrcama (130223100): neuronal cell adhesion molecule [K06756]
- nfascb (130216858): neurofascin [K06757]
- nfasca (130237123): neurofascin [K06757]
- cntn1b (130223101): contactin 1 [K06759]
- mpz (130247207): myelin protein zero [K06770]
- mag (130241547): myelin associated glycoprotein [K06771]
- cadm3 (130247169): cell adhesion molecule 3 [K06780]
- cadm4 (130242944): cell adhesion molecule 4 [K06783]
- jam3b (130214952): junctional adhesion molecule 3 [K06785]
- jam3a (130241682): junctional adhesion molecule 3 [K06785]
- igsf5a (130236143): junctional adhesion molecule 4 [K06786]
- esama (130236419): endothelial cell adhesion molecule [K06787]
- clmpa (130235904): adipocyte-specific adhesion molecule [K06789]
- clmpb (130246165): adipocyte-specific adhesion molecule [K06789]
- plxna2 (130216759): plexin A [K06820]
- plxna1a (130217067): plexin A [K06820]
- plxna4 (130223063): plexin A [K06820]
- plxna1b (130230360): plexin A [K06820]
- plxna3 (130233816): plexin A [K06820]
- slit1b (130216272): slit 1 [K06838]
- slit1a (130239399): slit 1 [K06838]
- slit2 (130230617): slit 2 [K06839]
- ntn2 (130218723): netrin 1 [K06843]
- ntn1b (130221133): netrin 1 [K06843]
- ntn1a (130230689): netrin 1 [K06843]
- foxo1b (130235710): forkhead box protein O1 [K07201]
- foxo1a (130241927): forkhead box protein O1 [K07201]
- ptpn11b (130217193): tyrosine-protein phosphatase non-receptor type 11 [K07293; EC 3.1.3.48]
- ptpn11a (130236052): tyrosine-protein phosphatase non-receptor type 11 [K07293; EC 3.1.3.48]
- tubb6 (130218507): tubulin beta [K07375]
- tubb4bl (130221624): tubulin beta [K07375]
- zgc:65894 (130223112): tubulin beta [K07375]
- tubb4ba (130229303): tubulin beta [K07375]
- tubb1 (130231097): tubulin beta [K07375]
- tubb2b (130234307): tubulin beta [K07375]
- tubb2 (130239466): tubulin beta [K07375]
- tubb4bb (130240298): tubulin beta [K07375]
- tubb5 (130243174): tubulin beta [K07375]
- nlgn3b (130229064): neuroligin [K07378]
- nlgn4xa (130229477): neuroligin [K07378]
- nlgn2a (130231813): neuroligin [K07378]
- nlgn4xb (130235423): neuroligin [K07378]
- nlgn2b (130236141): neuroligin [K07378]
- nlgn1 (130237127): neuroligin [K07378]
- nlgn3a (130240586): neuroligin [K07378]
- cntnap1 (130221422): contactin associated protein 1 [K07379]
- unc5da (130214793): netrin receptor unc-5 [K07521]
- unc5db (130229172): netrin receptor unc-5 [K07521]
- unc5cb (130236680): netrin receptor unc-5 [K07521]
- unc5b (130240053): netrin receptor unc-5 [K07521]
- unc5a (130240389): netrin receptor unc-5 [K07521]
- lrrc4ca (130219744): netrin-G1 ligand [K07523]
- lrrc4cb (130232259): netrin-G1 ligand [K07523]
- rap1b (130222986): Ras-related protein Rap-1B [K07836]
- arf6b (130244363): ADP-ribosylation factor 6 [K07941]
- arf6a (130247562): ADP-ribosylation factor 6 [K07941]
- sh2d1aa (130228450): SH2 domain-containing protein 1A [K07990]
- sh2d1ab (130240873): SH2 domain-containing protein 1A [K07990]
- ezra (130244300): ezrin [K08007]
- ezrb (130247451): ezrin [K08007]
- rapgef2a (130230960): Rap guanine nucleotide exchange factor 2 [K08018]
- rapgef2b (130240622): Rap guanine nucleotide exchange factor 2 [K08018]
- 130215122: Rap guanine nucleotide exchange factor 6 [K08020]
- ptprz1a (130219010): receptor-type tyrosine-protein phosphatase zeta [K08114; EC 3.1.3.48]
- triob (130243520): triple functional domain protein [K08810; EC 2.7.11.1]
- trioa (130246363): triple functional domain protein [K08810; EC 2.7.11.1]
- ank3b (130239032): ankyrin-3 [K09259]
- ank3a (130245022): ankyrin-3 [K09259]
- 130220722: myosin heavy chain 9/10/11/14 [K10352]
- myh10 (130230421): myosin heavy chain 9/10/11/14 [K10352]
- myh9a (130230457): myosin heavy chain 9/10/11/14 [K10352]
- myh11a (130230475): myosin heavy chain 9/10/11/14 [K10352]
- dynll2b (130214725): dynein light chain LC8-type [K10418]
- dynll2a (130241638): dynein light chain LC8-type [K10418]
- zgc:153867 (130216762): myosin light chain 6 [K12751]
- myl6 (130230911): myosin light chain 6 [K12751]
- myl12.1 (130232503): myosin regulatory light chain 12 [K12757]
- myl12.2 (130244590): myosin regulatory light chain 12 [K12757]
- 130219143: ELKS/RAB6-interacting/CAST family member 1 [K16072]
- erc1b (130223249): ELKS/RAB6-interacting/CAST family member 1 [K16072]
- lrrc4bb (130218762): netrin-G3 ligand [K16360]
- lrrc4ba (130218881): netrin-G3 ligand [K16360]
- gldn (130245631): gliomedin [K16364]
- prkcq (130222884): novel protein kinase C theta type [K18052; EC 2.7.11.13]
- nphs2 (130216305): podocin [K18268]
- actr3b (130218690): actin-related protein 3 [K18584]
- actr3 (130235452): actin-related protein 3 [K18584]
- pmp22a (130221596): peripheral myelin protein 22 [K19289]
- 130238327: peripheral myelin protein 22 [K19289]
- prkcbb (130221373): classical protein kinase C beta type [K19662; EC 2.7.11.13]
- prkcba (130232638): classical protein kinase C beta type [K19662; EC 2.7.11.13]
- 130243117: classical protein kinase C gamma type [K19663; EC 2.7.11.13]
- mtss1 (130231107): metastasis suppressor protein 1 [K20128]
- mtss2b (130232233): metastasis suppressor protein 1 [K20128]
- mtss1la (130245308): metastasis suppressor protein 1 [K20128]
- dok2 (130234061): docking protein 2 [K20234]
- grip2b (130216002): glutamate receptor-interacting protein [K20251]
- grip1 (130223111): glutamate receptor-interacting protein [K20251]
- grip2a (130233854): glutamate receptor-interacting protein [K20251]
- caskin1 (130221381): CASK-interacting protein [K21952]
- 130221773: CASK-interacting protein [K21952]
- si:dkeyp-9d4.3 (130232812): CASK-interacting protein [K21952]
- caskin2a (130238295): CASK-interacting protein [K21952]
- wasla (130219276): neural Wiskott-Aldrich syndrome protein [K23612]
- waslb (130223380): neural Wiskott-Aldrich syndrome protein [K23612]
- 130233272: SLIT and NTRK-like protein 1 [K25832]
- slitrk2 (130241188): SLIT and NTRK-like protein 2 [K25833]
- slitrk3b (130245543): SLIT and NTRK-like protein 3 [K25834]
- slitrk3a (130246002): SLIT and NTRK-like protein 3 [K25834]
- slitrk6 (130233282): SLIT and NTRK-like protein 6 [K25837]
- pals2a (130243627): MAGUK p55 subfamily member 6 [K28619]
- pals2b (130247215): MAGUK p55 subfamily member 6 [K28619]

Name of this pathway: IgSF CAM signaling - Danio aesculapii (panther danio)
KEGG pathway daes04517
